UDP-alpha-D-xylose biosynthesis in Trichinella zimbabwensis

Class: Nucleotide-sugar biosynthesis. Proteins placed by automatic annotation (unreviewed entries).

Sub-pathway: UDP-alpha-D-xylose from UDP-alpha-D-glucuronate
Step 1 of 1: UDP-glucuronate decarboxylase (EC 4.1.1.35). Genes: UXS1 (T11_101, A0A0V1HTE8)
  UDP-alpha-D-glucuronate + H(+) = UDP-alpha-D-xylose + CO2 [RHEA:23916]
